Coenzyme A biosynthesis in Ochrobactrum soli

Class: Cofactor biosynthesis. Proteins placed by automatic annotation (unreviewed entries).

Sub-pathway: CoA from (R)-pantothenate
Step 1 of 5: pantothenate kinase (EC 2.7.1.33). Genes: coaA (HKX02_03040, A0A849KP96)
  (R)-pantothenate + ATP = (R)-4'-phosphopantothenate + ADP + H(+) [RHEA:16373]
Step 3 of 5: phosphopantothenoylcysteine decarboxylase (EC 4.1.1.36); phosphopantothenate--cysteine ligase (CTP) (EC 6.3.2.5). Genes: coaBC (HKX02_24110, A0A849KYW0)
  N-[(R)-4-phosphopantothenoyl]-L-cysteine + H(+) = (R)-4'-phosphopantetheine + CO2 [RHEA:16793]
  (R)-4'-phosphopantothenate + L-cysteine + CTP = N-[(R)-4-phosphopantothenoyl]-L-cysteine + CMP + diphosphate + H(+) [RHEA:19397]
Step 4 of 5: pantetheine-phosphate adenylyltransferase (EC 2.7.7.3). Genes: coaD (HKX02_09125, A0A849KPB7)
  (R)-4'-phosphopantetheine + ATP + H(+) = 3'-dephospho-CoA + diphosphate [RHEA:19801]
Step 5 of 5: dephospho-CoA kinase (EC 2.7.1.24). Genes: coaE (HKX02_03135, A0A2P9HRH1)
  3'-dephospho-CoA + ATP = ADP + CoA + H(+) [RHEA:18245]
